Pathway: Biotin metabolism - Phaeobacter piscinae
KEGG pathway ppic00780
Organism: Phaeobacter piscinae (Prokaryotes > Bacteria > Alphaproteobacteria > Phaeobacter)
Projected from a reference pathway through KEGG orthologs, so not all of it need apply to this organism.
Class: Metabolism > Metabolism of cofactors and vitamins

## Pimeloyl-ACP biosynthesis, BioC-BioH pathway, malonyl-ACP => pimeloyl-ACP (module M00572, complete in this genome)
1) Malonyl-[acyl-carrier protein] => Malonyl-[acp] methyl ester. S-Adenosyl-L-methionine + Malonyl-[acyl-carrier protein] <=> S-Adenosyl-L-homocysteine + Malonyl-[acp] methyl ester (R09543, EC 2.1.1.197). Catalysed by malonyl-CoA O-methyltransferase: bioC (PhaeoP14_00837).
2) Malonyl-[acp] methyl ester => 3-Ketoglutaryl-[acp] methyl ester. Malonyl-[acp] methyl ester + Malonyl-[acyl-carrier protein] <=> 3-Ketoglutaryl-[acp] methyl ester + CO2 + Acyl-carrier protein (R10115, EC 2.3.1.179, 2.3.1.41). Catalysed by 3-oxoacyl-[acyl-carrier-protein] synthase I: fabB (PhaeoP14_00383); 3-oxoacyl-[acyl-carrier-protein] synthase II: fabF2 (PhaeoP14_01680).
3) 3-Ketoglutaryl-[acp] methyl ester => 3-Hydroxyglutaryl-[acp] methyl ester. 3-Ketoglutaryl-[acp] methyl ester + NADPH + H+ <=> 3-Hydroxyglutaryl-[acp] methyl ester + NADP+ (R10116, EC 1.1.1.100). Catalysed by 3-oxoacyl-[acyl-carrier protein] reductase: PhaeoP14_00050, PhaeoP14_00983, fabG_1 (PhaeoP14_01684).
4) 3-Hydroxyglutaryl-[acp] methyl ester => Enoylglutaryl-[acp] methyl ester. 3-Hydroxyglutaryl-[acp] methyl ester <=> Enoylglutaryl-[acp] methyl ester + H2O (R10117, EC 4.2.1.59). Catalysed by 3-hydroxyacyl-[acyl-carrier-protein] dehydratase: fabZ (PhaeoP14_01333).
5) Enoylglutaryl-[acp] methyl ester => Glutaryl-[acp] methyl ester. Enoylglutaryl-[acp] methyl ester + NADPH + H+ <=> Glutaryl-[acp] methyl ester + NADP+ (R10118, EC 1.3.1.10). Catalysed by enoyl-[acyl-carrier protein] reductase I: fabI1 (PhaeoP14_00382), fabI2 (PhaeoP14_01581).
6) Glutaryl-[acp] methyl ester => 3-Ketopimeloyl-[acp] methyl ester. Glutaryl-[acp] methyl ester + Malonyl-[acyl-carrier protein] <=> 3-Ketopimeloyl-[acp] methyl ester + CO2 + Acyl-carrier protein (R10119, EC 2.3.1.179, 2.3.1.41). Catalysed by 3-oxoacyl-[acyl-carrier-protein] synthase I: fabB; 3-oxoacyl-[acyl-carrier-protein] synthase II: fabF2.
7) 3-Ketopimeloyl-[acp] methyl ester => 3-Hydroxypimeloyl-[acp] methyl ester. 3-Ketopimeloyl-[acp] methyl ester + NADPH + H+ <=> 3-Hydroxypimeloyl-[acp] methyl ester + NADP+ (R10120, EC 1.1.1.100). Catalysed by 3-oxoacyl-[acyl-carrier protein] reductase: PhaeoP14_00050, PhaeoP14_00983, fabG_1.
8) 3-Hydroxypimeloyl-[acp] methyl ester => Enoylpimeloyl-[acp] methyl ester. 3-Hydroxypimeloyl-[acp] methyl ester <=> Enoylpimeloyl-[acp] methyl ester + H2O (R10121, EC 4.2.1.59). Catalysed by 3-hydroxyacyl-[acyl-carrier-protein] dehydratase: fabZ.
9) Enoylpimeloyl-[acp] methyl ester => Pimeloyl-[acyl-carrier protein] methyl ester. Enoylpimeloyl-[acp] methyl ester + NADPH + H+ <=> Pimeloyl-[acyl-carrier protein] methyl ester + NADP+ (R10122, EC 1.3.1.10). Catalysed by enoyl-[acyl-carrier protein] reductase I: fabI1, fabI2.
10) Pimeloyl-[acyl-carrier protein] methyl ester => Pimeloyl-[acyl-carrier protein]. Pimeloyl-[acyl-carrier protein] methyl ester + H2O <=> Pimeloyl-[acyl-carrier protein] + Methanol (R09725, EC 3.1.1.85). Catalysed by pimeloyl-[acyl-carrier protein] methyl ester esterase: PhaeoP14_00836.

## Biotin biosynthesis, pimeloyl-ACP/CoA => biotin (module M00123, complete in this genome)
1) Pimeloyl-[acyl-carrier protein] => 8-Amino-7-oxononanoate. Pimeloyl-[acyl-carrier protein] + L-Alanine <=> 8-Amino-7-oxononanoate + Acyl-carrier protein + CO2 (R10124, EC 2.3.1.47). Catalysed by 8-amino-7-oxononanoate synthase: bioF (PhaeoP14_00833).
2) New starting compound: Pimeloyl-CoA => 8-Amino-7-oxononanoate. Pimeloyl-CoA + L-Alanine <=> 8-Amino-7-oxononanoate + CoA + CO2 (R03210, EC 2.3.1.47). Catalysed by 8-amino-7-oxononanoate synthase: bioF.
3) 8-Amino-7-oxononanoate => 7,8-Diaminononanoate. S-Adenosyl-L-methionine + 8-Amino-7-oxononanoate <=> S-Adenosyl-4-methylthio-2-oxobutanoate + 7,8-Diaminononanoate (R03231, EC 2.6.1.62). Catalysed by adenosylmethionine---8-amino-7-oxononanoate aminotransferase: bioA (PhaeoP14_00835).
4) 7,8-Diaminononanoate => Dethiobiotin. ATP + 7,8-Diaminononanoate + CO2 <=> ADP + Orthophosphate + Dethiobiotin (R03182, EC 6.3.3.3). Catalysed by dethiobiotin synthetase: bioD (PhaeoP14_00834).
5) Dethiobiotin => Biotin. Dethiobiotin + Sulfur donor + 2 S-Adenosyl-L-methionine + 2 e- + 2 H+ <=> Biotin + 2 L-Methionine + 2 5'-Deoxyadenosine (R01078, EC 2.8.1.6). Catalysed by biotin synthase: bioB (PhaeoP14_00832).

## Further reactions
* 8-Amino-7-(carboxyamino)nonanoate => Dethiobiotin. 8-Amino-7-(carboxyamino)nonanoate + ATP <=> Dethiobiotin + ADP + Orthophosphate (R12934, EC 6.3.3.3). Catalysed by dethiobiotin synthetase: bioD.
* Biotin => Biotinyl-5'-AMP. ATP + Biotin <=> Diphosphate + Biotinyl-5'-AMP (R01074, EC 6.3.4.15). Catalysed by BirA family transcriptional regulator, biotin operon repressor / biotin---[acetyl-CoA-carboxylase] ligase: birA (PhaeoP14_00973).
* Biotinyl-5'-AMP => Holo-[carboxylase]. Biotinyl-5'-AMP + Apo-[carboxylase] <=> AMP + Holo-[carboxylase] (R05145, EC 6.3.4.15). Catalysed by BirA family transcriptional regulator, biotin operon repressor / biotin---[acetyl-CoA-carboxylase] ligase: birA.
* Biotin sulfoxide => Biotin. Biotin sulfoxide + NADPH + H+ <=> Biotin + NADP+ + H2O (R10127, EC 1.-.-.-). Catalysed by biotin/methionine sulfoxide reductase: PhaeoP14_02102.

## Modules complete in this genome
* Biotin biosynthesis, pimeloyl-ACP/CoA => biotin (M00123)
* Pimeloyl-ACP biosynthesis, BioC-BioH pathway, malonyl-ACP => pimeloyl-ACP (M00572)
